Organism: Fuscovulum blasticum DSM 2131. Proteins placed by automatic annotation (unreviewed entries).

Sub-pathway: cob(II)yrinate a,c-diamide from precorrin-2 (aerobic route)
Step 9 of 10: hydrogenobyrinic acid a,c-diamide synthase (glutamine-hydrolyzing) (EC 6.3.5.9). Genes: cobB (C5F44_08700, A0A2T4J980)
  hydrogenobyrinate + 2 L-glutamine + 2 ATP + 2 H2O = hydrogenobyrinate a,c-diamide + 2 L-glutamate + 2 ADP + 2 phosphate + 2 H(+) [RHEA:12544]

Sub-pathway: adenosylcobalamin from cob(II)yrinate a,c-diamide
Step 2 of 7: corrinoid adenosyltransferase (EC 2.5.1.17). Genes: C5F44_06430 (A0A2T4JBY4)
  2 cob(II)yrinate a,c diamide + reduced [electron-transfer flavoprotein] + 2 ATP = 2 adenosylcob(III)yrinate a,c-diamide + 2 triphosphate + oxidized [electron-transfer flavoprotein] + 3 H(+) [RHEA:11528]
  2 cob(II)alamin + reduced [electron-transfer flavoprotein] + 2 ATP = 2 adenosylcob(III)alamin + 2 triphosphate + oxidized [electron-transfer flavoprotein] + 3 H(+) [RHEA:28671]
Step 2 of 7: corrinoid adenosyltransferase (EC 2.5.1.17). Genes: cobO (C5F44_16985, A0A2T4J4A7)
  2 cob(II)alamin + reduced [electron-transfer flavoprotein] + 2 ATP = 2 adenosylcob(III)alamin + 2 triphosphate + oxidized [electron-transfer flavoprotein] + 3 H(+) [RHEA:28671]
  2 cob(II)yrinate a,c diamide + reduced [electron-transfer flavoprotein] + 2 ATP = 2 adenosylcob(III)yrinate a,c-diamide + 2 triphosphate + oxidized [electron-transfer flavoprotein] + 3 H(+) [RHEA:11528]
Step 5 of 7: adenosylcobinamide-phosphate guanylyltransferase (EC 2.7.7.62); adenosylcobinamide kinase (EC 2.7.1.156). Genes: C5F44_04720 (A0A2T4JCP0)
  adenosylcob(III)inamide phosphate + GTP + H(+) = adenosylcob(III)inamide-GDP + diphosphate [RHEA:22712]
  adenosylcob(III)inamide + GTP = adenosylcob(III)inamide phosphate + GDP + H(+) [RHEA:15765]
  adenosylcob(III)inamide + ATP = adenosylcob(III)inamide phosphate + ADP + H(+) [RHEA:15769]
Step 7 of 7: adenosylcobinamide-GDP ribazoletransferase (EC 2.7.8.26). Genes: cobS (C5F44_03090, A0A2T4JDS3)
  alpha-ribazole + adenosylcob(III)inamide-GDP = adenosylcob(III)alamin + GMP + H(+) [RHEA:16049]
  alpha-ribazole 5'-phosphate + adenosylcob(III)inamide-GDP = adenosylcob(III)alamin 5'-phosphate + GMP + H(+) [RHEA:23560]

Not placed at a step:
Other members. Genes: cobM (C5F44_16935, A0A2T4J482), cobQ (C5F44_16990, A0A2T4J496), C5F44_16945 (A0A2T4J497), cobJ (C5F44_16955, A0A2T4J4A2), C5F44_16960 (A0A2T4J4B4), C5F44_16965 (A0A2T4J4C8), C5F44_16950 (A0A2T4J4E0), cobQ (C5F44_08690, A0A2T4J985), cobQ (C5F44_08695, A0A2T4J9B8), cobD (C5F44_06190, A0A2T4JBU4)

Pathway: adenosylcobalamin biosynthesis (cofactor biosynthesis) in Fuscovulum blasticum DSM 2131.
